Methylglyoxal Metabolism in Knoellia sinensis KCTC 19936
Subsystem of EMBL GEMs Knoellia sinensis KCTC 19936, a genome-scale metabolic model of Knoellia sinensis KCTC 19936. It holds 4 reactions and 7 genes.
The model file names no subsystems; reactions are grouped by the subsystem or pathway that their identifiers have in BiGG, VMH, KEGG or MetaCyc, so a group may be only a fragment of its pathway.

1. Methylglyoxal synthase, EC 4.2.3.3
   Dihydroxyacetone phosphate => Methylglyoxal + Phosphate  (cytosol)
   Genes: WP_052109941.1 (can also be spontaneous)

2. Aldose reductase (methylglyoxal), EC 1.1.1.-
   H+ + Methylglyoxal + NADPH => Acetol + NADP+  (cytosol)
   Genes: WP_035918494.1 or WP_035918714.1 or WP_052109702.1

3. Lactoylglutathione lyase, EC 4.4.1.5
   Reduced glutathione + Methylglyoxal => (R)-S-Lactoylglutathione  (cytosol)
   Genes: WP_035916378.1

4. Hydroxyacylglutathione hydrolase, EC 3.1.2.6
   H2O + (R)-S-Lactoylglutathione => Reduced glutathione + H+ + D-Lactate  (cytosol)
   Genes: WP_035912713.1 or WP_035915456.1